Pathway: Glycosphingolipid biosynthesis - lacto and neolacto series - Varroa destructor (honeybee mite)
KEGG pathway vde00601
Organism: Varroa destructor (honeybee mite) (Eukaryotes > Animals > other Arthropods > Chelicerates)
Derived from the reference map by orthology, which does not show that the pathway is active here.
Class: Metabolism > Glycan biosynthesis and metabolism

Reactions
* Lc3Cer => Lc4Cer. UDP-D-galactose + Lc3Cer <=> UDP + Lc4Cer (R06006, EC 2.4.1.86). Catalysed by beta-1,3-galactosyltransferase 5: 111247964; beta-1,3-galactosyltransferase 1: 111243198, 111244238, 111254277, 111248745, 111249088.
* Lc3Cer => Paragloboside. UDP-D-galactose + Lc3Cer <=> UDP + Paragloboside (R05977, EC 2.4.1.-). Catalysed by beta-1,4-galactosyltransferase 2: 111243827; beta-1,4-galactosyltransferase 3: 111250284.
* nLc5Cer => nLc6Cer. UDP-D-galactose + nLc5Cer <=> UDP + nLc6Cer (R06033, EC 2.4.1.-). Catalysed by beta-1,4-galactosyltransferase 3: 111250284.
